Complex: Predicted complex CAMK1D-QPCTL-TREML2
Organism: Homo sapiens
Complex Portal accession: CPX-17831

Components:
- TREML2 (Trem-like transcript 2 protein, UniProt Q5T2D2)
- CAMK1D (Calcium/calmodulin-dependent protein kinase type 1D, UniProt Q8IU85)
- QPCTL (Glutaminyl-peptide cyclotransferase-like protein, UniProt Q9NXS2)

hu.MAP: huMAP3_06538.1
Evidence: machine learning method evidence used in automatic assertion (ECO:0008004)